Organism: Solanum tuberosum
Source: MapMan bin assignment (Mercator4 v7, UniTato)

Genes assigned to this bin (37):
Soltu.DM.01G003320, Soltu.DM.01G019990, Soltu.DM.01G025130, Soltu.DM.01G034860, Soltu.DM.01G038790, Soltu.DM.01G048820, Soltu.DM.02G000940, Soltu.DM.02G004660, Soltu.DM.02G004670, Soltu.DM.02G005370, Soltu.DM.02G020860, Soltu.DM.02G020870, Soltu.DM.02G022870, Soltu.DM.02G022880, Soltu.DM.02G022910, Soltu.DM.02G034710, Soltu.DM.03G003110, Soltu.DM.03G003390, Soltu.DM.03G020790, Soltu.DM.03G032090, Soltu.DM.06G000670, Soltu.DM.06G024540, Soltu.DM.07G003850, Soltu.DM.07G006670, Soltu.DM.07G014350,
Soltu.DM.07G014370, Soltu.DM.07G015060, Soltu.DM.08G004730, Soltu.DM.08G021250, Soltu.DM.08G021270, Soltu.DM.08G029020, Soltu.DM.09G024110, Soltu.DM.11G011340, Soltu.DM.12G001600, Soltu.DM.12G011270, Soltu.DM.12G025990, Sotub08g020860

MapMan bin: Enzyme classification > EC_6 ligases > EC_6-2 ligase forming carbon-sulfur bond
Identifier: 50.6.2
Parent bin: Enzyme classification > EC_6 ligases
